Organism: Aliirhizobium wenxiniae. Proteins placed by automatic annotation (unreviewed entries).

Sub-pathway: L-serine from 3-phospho-D-glycerate
Step 1 of 3: phosphoglycerate dehydrogenase (EC 1.1.1.95). Genes: HNQ72_001140 (A0A7W9Y549)
  (2R)-3-phosphoglycerate + NAD(+) = 3-phosphooxypyruvate + NADH + H(+) [RHEA:12641]
Step 2 of 3: phosphoserine transaminase (EC 2.6.1.52). Genes: HNQ72_001141 (A0A7W9Y3I9)
  O-phospho-L-serine + 2-oxoglutarate = 3-phosphooxypyruvate + L-glutamate [RHEA:14329]
Step 3 of 3: phosphoserine phosphatase (EC 3.1.3.3). Genes: HNQ72_000627 (A0A7W9Y2J3)
  O-phospho-D-serine + H2O = D-serine + phosphate [RHEA:24873]
  O-phospho-L-serine + H2O = L-serine + phosphate [RHEA:21208]

Pathway: L-serine biosynthesis (amino-acid biosynthesis) in Aliirhizobium wenxiniae.
